Organism: Carica papaya
Source: MapMan bin assignment (PLAZA 5.0)

Genes assigned to this bin (1):
- Cpa.g.sc29.2

MapMan bin: Protein biosynthesis > mRNA quality control > NMD Nonsense-Mediated Decay > effector protein (UPF1)
Identifier: 17.3.2.3
Parent bin: Protein biosynthesis > mRNA quality control > NMD Nonsense-Mediated Decay
